Biosynthesis of type II polyketide backbone - Streptomyces cyaneofuscatus
KEGG pathway scye01056
Organism: Streptomyces cyaneofuscatus (Prokaryotes > Bacteria > Actinomycetota > Streptomyces)
Derived from the reference map by orthology, which does not show that the pathway is active here.
Class: Metabolism > Metabolism of terpenoids and polyketides

## Reactions
* Malonyl-CoA => 3,5,7,9,11,13,15-Heptaoxo-hexadecanoyl-[acp]. 8 Malonyl-CoA + Acyl-carrier protein <=> 3,5,7,9,11,13,15-Heptaoxo-hexadecanoyl-[acp] + 8 CO2 + 8 CoA (R09258, EC 2.3.1.-). Catalysed by minimal PKS ketosynthase (KS/KS alpha): R2B67_24745; minimal PKS chain-length factor (CLF/KS beta): R2B67_24750; minimal PKS acyl carrier protein: R2B67_24755.
* 3,5,7,9,11,13,15-Heptaoxo-hexadecanoyl-[acp] <=> 7,9,12-Octaketide intermediate 1 (R09259). Catalysed by minimal PKS ketosynthase (KS/KS alpha): R2B67_24745; minimal PKS chain-length factor (CLF/KS beta): R2B67_24750; minimal PKS acyl carrier protein: R2B67_24755.
* 7,9,12-Octaketide intermediate 1 => 7,9,12-Octaketide intermediate 2. 7,9,12-Octaketide intermediate 1 + NADPH + H+ <=> 7,9,12-Octaketide intermediate 2 + NADP+ (R09262, EC 1.1.1.-). Catalysed by ketoreductase: fabG (R2B67_24760).
* Malonamoyl-[acyl-carrier protein] + Malonyl-CoA => 18-Carbamoyl-3,5,7,9,11,13,15,17-octaoxooctadecanoyl-[acp]. Malonamoyl-[acyl-carrier protein] + 8 Malonyl-CoA <=> 18-Carbamoyl-3,5,7,9,11,13,15,17-octaoxooctadecanoyl-[acp] + 8 CO2 + 8 CoA (R11516, EC 2.3.1.260). Catalysed by minimal PKS ketosynthase (KS/KS alpha): R2B67_24745; minimal PKS chain-length factor (CLF/KS beta): R2B67_24750; minimal PKS acyl carrier protein: R2B67_24755.
* 18-Carbamoyl-3,5,7,9,11,13,15,17-octaoxooctadecanoyl-[acp] => C-9 Reduced nonaketamide. 18-Carbamoyl-3,5,7,9,11,13,15,17-octaoxooctadecanoyl-[acp] + NADPH + H+ <=> C-9 Reduced nonaketamide + NADP+ (R06642, EC 1.1.1.-). Catalysed by ketoreductase: fabG.
* Malonyl-CoA => 3,5,7,9,11,13,15,17,19-Nonaoxo-eicosanoyl-[acp]. 10 Malonyl-CoA + Acyl-carrier protein <=> 3,5,7,9,11,13,15,17,19-Nonaoxo-eicosanoyl-[acp] + 10 CO2 + 10 CoA (R06643, EC 2.3.1.235, 2.3.1.-). Catalysed by minimal PKS ketosynthase (KS/KS alpha): R2B67_24745; minimal PKS chain-length factor (CLF/KS beta): R2B67_24750; minimal PKS acyl carrier protein: R2B67_24755.
* 7,9,12-Decaketide intermediate 1 => 7,9,12-Decaketide intermediate 2. 7,9,12-Decaketide intermediate 1 + NADPH + H+ <=> 7,9,12-Decaketide intermediate 2 + NADP+ (R09263, EC 1.1.1.-). Catalysed by ketoreductase: fabG.
* 3,5,7,9,11,13,15,17,19-Nonaoxo-eicosanoyl-[acp] => 7,12-Decaketide intermediate 1. 3,5,7,9,11,13,15,17,19-Nonaoxo-eicosanoyl-[acp] <=> 7,12-Decaketide intermediate 1 + H2O (R09268, EC 4.2.1.-). Catalysed by C7-C12 aromatase (ARO/CYC): R2B67_24765.
* Acetyl-CoA + Malonyl-CoA => 3,5,7,9,11,13,15-Heptaoxo-hexadecanoyl-[acp]. Acetyl-CoA + 7 Malonyl-CoA + Acyl-carrier protein <=> 3,5,7,9,11,13,15-Heptaoxo-hexadecanoyl-[acp] + 7 CO2 + 7 CoA (R06635, EC 2.3.1.-). Catalysed by minimal PKS ketosynthase (KS/KS alpha): R2B67_24745; minimal PKS chain-length factor (CLF/KS beta): R2B67_24750; minimal PKS acyl carrier protein: R2B67_24755.
* Butanoyl-CoA + Malonyl-CoA => 3,5,7,9,11,13,15-Heptaoxo-octadecanoyl-[acp]. Butanoyl-CoA + 7 Malonyl-CoA + Acyl-carrier protein <=> 3,5,7,9,11,13,15-Heptaoxo-octadecanoyl-[acp] + 7 CO2 + 7 CoA (R06637, EC 2.3.1.-). Catalysed by minimal PKS ketosynthase (KS/KS alpha): R2B67_24745; minimal PKS chain-length factor (CLF/KS beta): R2B67_24750; minimal PKS acyl carrier protein: R2B67_24755.
* Malonyl-CoA + Propanoyl-CoA => 3,5,7,9,11,13,15,17,19-Nonaoxo-henicosanoyl-[acp]. Propanoyl-CoA + 9 Malonyl-CoA + Acyl-carrier protein <=> 3,5,7,9,11,13,15,17,19-Nonaoxo-henicosanoyl-[acp] + 9 CO2 + 9 CoA (R06644, EC 2.3.1.-). Catalysed by minimal PKS ketosynthase (KS/KS alpha): R2B67_24745; minimal PKS chain-length factor (CLF/KS beta): R2B67_24750; minimal PKS acyl carrier protein: R2B67_24755.
* Links 7,9,12-Decaketide intermediate 4 and 7,9,12-Decaketide intermediate 5. 7,9,12-Decaketide intermediate 4 + NADPH + H+ <=> 7,9,12-Decaketide intermediate 5 + NADP+ (R09264, EC 1.1.1.-). Catalysed by ketoreductase: fabG.
* Butanoyl-CoA + Malonyl-CoA => 3,5,7,9,11,13,15,17,19-Nonaoxo-docosanoyl-[acp]. Butanoyl-CoA + 9 Malonyl-CoA + Acyl-carrier protein <=> 3,5,7,9,11,13,15,17,19-Nonaoxo-docosanoyl-[acp] + 9 CO2 + 9 CoA (R06645, EC 2.3.1.-). Catalysed by minimal PKS ketosynthase (KS/KS alpha): R2B67_24745; minimal PKS chain-length factor (CLF/KS beta): R2B67_24750; minimal PKS acyl carrier protein: R2B67_24755.
